PHAs Metabolism in Chitinimonas koreensis DSM 17726
Subsystem of EMBL GEMs Chitinimonas koreensis DSM 17726, a genome-scale metabolic model of Chitinimonas koreensis DSM 17726. It holds 24 reactions and 2 genes.
The model file names no subsystems; reactions are grouped by the subsystem or pathway that their identifiers have in BiGG, VMH, KEGG or MetaCyc, so a group may be only a fragment of its pathway.

1. 3 Hydroxyacyl ACPCoA Transacylase
   (R)-3-Hydroxydecanoyl-[acyl-carrier protein] + CoA <=> Acyl carrier protein + (R)-Hydroxydecanoyl-CoA  (cytosol)

2. 3 Hydroxyacyl ACPCoA Transacylase
   (R)-3-Hydroxydodecanoyl-[acyl-carrier protein] + CoA <=> Acyl carrier protein + (R)-3-Hydroxydodecanoyl-CoA  (cytosol)

3. 3 Hydroxyacyl ACPCoA Transacylase
   (R)-3-Hydroxytetradecanoyl-[acyl-carrier protein] + CoA <=> Acyl carrier protein + (R)-3-hydroxytetradecanoyl-coa  (cytosol)

4. 3 Hydroxyacyl ACPCoA Transacylase
   (R)-3-Hydroxyhexanoyl-[acyl-carrier protein] + CoA <=> Acyl carrier protein + (R)-Hydroxyhexanoyl-CoA  (cytosol)

5. 3 Hydroxyacyl ACPCoA Transacylase
   (R)-3-Hydroxyoctanoyl-[acyl-carrier protein] + CoA <=> Acyl carrier protein + (R)-Hydroxyoctanoyl-CoA  (cytosol)

6. PHAPC80
   (R)-Hydroxyoctanoyl-CoA + Medium-chain length Polyhydroxyalkanoate growing. => CoA + C8:0-Medium-chain length Polyhydroxyalkanoate.  (cytosol)
   Genes: WP_051318849.1

7. DPHAPC80
   CoA + C8:0-Medium-chain length Polyhydroxyalkanoate. => (R)-Hydroxyoctanoyl-CoA + Medium-chain length Polyhydroxyalkanoate growing.  (cytosol)

8. 3R  3 Hydroxyacyl CoANADP oxidoreductase, EC 1.1.1.36
   3-Oxooctanoyl-CoA + H+ + NADPH <=> NADP+ + (R)-Hydroxyoctanoyl-CoA  (cytosol)
   Genes: WP_028447849.1

9. PHAPC100
   (R)-Hydroxydecanoyl-CoA + Medium-chain length Polyhydroxyalkanoate growing. => CoA + C10:0-Medium-chain length Polyhydroxyalkanoate.  (cytosol)
   Genes: WP_051318849.1

10. DPHAPC100
   CoA + C10:0-Medium-chain length Polyhydroxyalkanoate. => (R)-Hydroxydecanoyl-CoA + Medium-chain length Polyhydroxyalkanoate growing.  (cytosol)

11. 3R  3 Hydroxyacyl CoANADP oxidoreductase, EC 1.1.1.36
   3-Oxodecanoyl-CoA + H+ + NADPH <=> NADP+ + (R)-Hydroxydecanoyl-CoA  (cytosol)
   Genes: WP_028447849.1

12. PHAPC120
   (R)-3-Hydroxydodecanoyl-CoA + Medium-chain length Polyhydroxyalkanoate growing. => CoA + C12:0-Medium-chain length Polyhydroxyalkanoate.  (cytosol)
   Genes: WP_051318849.1

13. DPHAPC120
   CoA + C12:0-Medium-chain length Polyhydroxyalkanoate. => (R)-3-Hydroxydodecanoyl-CoA + Medium-chain length Polyhydroxyalkanoate growing.  (cytosol)

14. R  Hydroxyacyl CoANADP oxidoreductase
   3-Oxododecanoyl-CoA + H+ + NADPH <=> NADP+ + (R)-3-Hydroxydodecanoyl-CoA  (cytosol)
   Genes: WP_028447849.1

15. PHAPC121
   (R)-Hydroxydodecanoyl-5-en-CoA + Medium-chain length Polyhydroxyalkanoate growing. => CoA + C12:1-Medium-chain length Polyhydroxyalkanoate.  (cytosol)
   Genes: WP_051318849.1

16. DPHAPC121
   CoA + C12:1-Medium-chain length Polyhydroxyalkanoate. => (R)-Hydroxydodecanoyl-5-en-CoA + Medium-chain length Polyhydroxyalkanoate growing.  (cytosol)

17. PHAPC140
   (R)-3-hydroxytetradecanoyl-coa + Medium-chain length Polyhydroxyalkanoate growing. => CoA + C14:0-Medium-chain length Polyhydroxyalkanoate.  (cytosol)
   Genes: WP_051318849.1

18. DPHAPC140
   CoA + C14:0-Medium-chain length Polyhydroxyalkanoate. => (R)-3-hydroxytetradecanoyl-coa + Medium-chain length Polyhydroxyalkanoate growing.  (cytosol)

19. 3R  3 Hydroxyacyl CoANADP oxidoreductase, EC 1.1.1.36
   3-Oxotetradecanoyl-CoA + H+ + NADPH <=> NADP+ + (R)-3-hydroxytetradecanoyl-coa  (cytosol)
   Genes: WP_028447849.1

20. PHAPC141
   (R)-3-hydroxy-cis-myristol-7-eoyl-CoA + Medium-chain length Polyhydroxyalkanoate growing. => CoA + C14:1-Medium-chain length Polyhydroxyalkanoate.  (cytosol)
   Genes: WP_051318849.1

21. DPHAPC141
   CoA + C14:1-Medium-chain length Polyhydroxyalkanoate. => (R)-3-hydroxy-cis-myristol-7-eoyl-CoA + Medium-chain length Polyhydroxyalkanoate growing.  (cytosol)

22. PHAPC60
   (R)-Hydroxyhexanoyl-CoA + Medium-chain length Polyhydroxyalkanoate growing. => CoA + C6:0-Medium-chain length Polyhydroxyalkanoate  (cytosol)
   Genes: WP_051318849.1

23. DPHAPC60
   CoA + C6:0-Medium-chain length Polyhydroxyalkanoate => (R)-Hydroxyhexanoyl-CoA + Medium-chain length Polyhydroxyalkanoate growing.  (cytosol)

24. 3R  3 Hydroxyacyl CoANADP oxidoreductase, EC 1.1.1.36
   3-Oxohexanoyl-CoA + H+ + NADPH <=> NADP+ + (R)-Hydroxyhexanoyl-CoA  (cytosol)
   Genes: WP_028447849.1

Genes: WP_051318849.1, WP_028447849.1